A KEGG organism pathway
Organism: Barrientosiimonas endolithica (Prokaryotes > Bacteria > Actinomycetota > Barrientosiimonas)
Projected from a reference pathway through KEGG orthologs, so not all of it need apply to this organism.

Genes
* GCM100_t00110: tRNA-Met [K14230]
* GCM100_t00130: tRNA-Met [K14230]
* GCM100_t00320: tRNA-Met [K14230]
* dnaK (GCM100_32700): chaperone protein DnaK [K04043]
* groL1_1 (GCM100_28030): 60 kDa chaperonin 1 [K04077; EC 5.6.1.7]
* groL1_2 (GCM100_30780): 60 kDa chaperonin 1 [K04077; EC 5.6.1.7]

The pathway described above: Integrated stress response (ISR) signaling pathway - Barrientosiimonas endolithica
KEGG pathway bei04156
Class: Cellular Processes > Cell growth and death
